Organism: Kosakonia sacchari SP1, genome GCF_000300455.3 (Gammaproteobacteria); 33 of 33 orthologous groups of one pathway present.

- RplA, Ribosomal protein L1 (COG0081): C813_RS44840 (WP_017460030.1, 234 aa)
- RplB, Ribosomal protein L2 (COG0090): C813_RS24965 (WP_007369812.1, 273 aa)
- RplC, Ribosomal protein L3 (COG0087): C813_RS24950 (WP_017460069.1, 209 aa)
- RplD, Ribosomal protein L4 (COG0088): C813_RS24955 (WP_007369811.1, 201 aa)
- RplE, Ribosomal protein L5 (COG0094): C813_RS25010 (WP_001096200.1, 179 aa)
- RplF, Ribosomal protein L6P/L9E (COG0097): C813_RS25025 (WP_017460072.1, 177 aa)
- RplI, Ribosomal protein L9 (COG0359): C813_RS43550 (WP_017459146.1, 149 aa)
- RplJ, Ribosomal protein L10 (COG0244): C813_RS44835 (WP_002438625.1, 165 aa)
- RplK, Ribosomal protein L11 (COG0080): C813_RS44845 (WP_002438627.1, 142 aa)
- RplL, Ribosomal protein L7/L12 (COG0222): C813_RS44830 (WP_014882064.1, 122 aa)
- RplM, Ribosomal protein L13 (COG0102): C813_RS25390 (WP_004868222.1, 142 aa)
- RplN, Ribosomal protein L14 (COG0093): C813_RS25000 (WP_004388611.1, 123 aa)
- RplO, Ribosomal protein L15 (COG0200): C813_RS25045 (WP_007369822.1, 144 aa)
- RplP, Ribosomal protein L16/L10AE (COG0197): C813_RS24985 (WP_007369814.1, 136 aa)
- RplQ, Ribosomal protein L17 (COG0203): C813_RS25080 (WP_001216372.1, 128 aa)
- RplR, Ribosomal protein L18 (COG0256): C813_RS25030 (WP_017460073.1, 117 aa)
- RplS, Ribosomal protein L19 (COG0335): C813_RS28730 (WP_004104634.1, 115 aa)
- RplT, Ribosomal protein L20 (COG0292): C813_RS36005 (WP_013366084.1, 118 aa)
- RplU, Ribosomal protein L21 (COG0261): C813_RS25540 (WP_003025032.1, 103 aa)
- RplV, Ribosomal protein L22 (COG0091): C813_RS24975 (WP_002919773.1, 110 aa)
- RplW, Ribosomal protein L23 (COG0089): C813_RS24960 (WP_000617546.1, 100 aa)
- RplX, Ribosomal protein L24 (COG0198): C813_RS25005 (WP_007369816.1, 104 aa)
- RplY, Ribosomal protein L25 (general stress protein Ctc) (COG1825): C813_RS30590 (WP_017458549.1, 94 aa)
- RpmA, Ribosomal protein L27 (COG0211): C813_RS25545 (WP_017457338.1, 85 aa)
- RpmB, Ribosomal protein L28 (COG0227): C813_RS23505 (WP_002436699.1, 78 aa)
- RpmC, Ribosomal protein L29 (COG0255): C813_RS24990 (WP_004388609.1, 63 aa)
- RpmD, Ribosomal protein L30/L7E (COG1841): C813_RS25040 (WP_001140434.1, 59 aa)
- RpmE, Ribosomal protein L31 (COG0254): C813_RS40490 (WP_017459984.1, 86 aa), C813_RS45465 (WP_007369223.1, 70 aa)
- RpmF, Ribosomal protein L32 (COG0333): C813_RS36665 (WP_007374494.1, 57 aa)
- RpmG, Ribosomal protein L33 (COG0267): C813_RS23510 (WP_003024094.1, 55 aa)
- RpmH, Ribosomal protein L34 (COG0230): C813_RS46735 (WP_000831330.1, 46 aa)
- RpmI, Ribosomal protein L35 (COG0291): C813_RS36010 (WP_001124225.1, 65 aa)
- RpmJ, Ribosomal protein L36 (COG0257): C813_RS25055 (WP_000868187.1, 38 aa), C813_RS40485 (WP_025263710.1, 46 aa)

Pathway or system: Ribosome 50S subunit.
